Biotin biosynthesis in Micromonospora inositola

Class: Cofactor biosynthesis. Proteins placed by automatic annotation (unreviewed entries).

Sub-pathway: 7,8-diaminononanoate from 8-amino-7-oxononanoate (SAM route)
Step 1 of 1: adenosylmethionine--8-amino-7-oxononanoate transaminase (EC 2.6.1.62). Genes: bioA (GA0070613_5798, A0A1C5JYJ1)
  (8S)-8-amino-7-oxononanoate + S-adenosyl-L-methionine = S-adenosyl-4-methylsulfanyl-2-oxobutanoate + (7R,8S)-7,8-diammoniononanoate [RHEA:16861]

Sub-pathway: biotin from 7,8-diaminononanoate
Step 1 of 2: dethiobiotin synthase (EC 6.3.3.3). Genes: bioD (GA0070613_0075, A0A1C5GLF3)
  (7R,8S)-7,8-diammoniononanoate + CO2 + ATP = (4R,5S)-dethiobiotin + ADP + phosphate + 3 H(+) [RHEA:15805]
Step 2 of 2: biotin synthase (EC 2.8.1.6). Genes: bioB (GA0070613_0077, A0A1C5GLG1)
  (4R,5S)-dethiobiotin + (sulfur carrier)-SH + 2 reduced [2Fe-2S]-[ferredoxin] + 2 S-adenosyl-L-methionine = (sulfur carrier)-H + biotin + 2 5'-deoxyadenosine + 2 L-methionine + 2 oxidized [2Fe-2S]-[ferredoxin] [RHEA:22060]
